Pathway: Oxidative phosphorylation - Mycobacterium spongiae
KEGG pathway mspg00190
Organism: Mycobacterium spongiae (Prokaryotes > Bacteria > Actinomycetota > Mycobacterium)
Genes are placed on KEGG's reference pathway by orthology. The organism may not use every step.
Class: Metabolism > Energy metabolism

Reactions:
- Succinate + Quinone => Fumarate + Hydroquinone. Quinone + Succinate <=> Hydroquinone + Fumarate (R02164, EC 1.3.5.1). Catalysed by succinate dehydrogenase flavoprotein subunit: F6B93_01945, F6B93_05185; succinate dehydrogenase iron-sulfur subunit: F6B93_01940, sdhB (F6B93_05180); succinate dehydrogenase cytochrome b subunit: sdhC (F6B93_05195); succinate dehydrogenase membrane anchor subunit: F6B93_05190.
- Ubiquinone + NADH + H+ => Ubiquinol + NAD+. Ubiquinone + NADH + H+ + 4 H+ <=> Ubiquinol + NAD+ + 4 H+ (R11945, EC 7.1.1.2). Catalysed by NADH-quinone oxidoreductase subunit A: F6B93_06085; NADH-quinone oxidoreductase subunit B: F6B93_06080; NADH-quinone oxidoreductase subunit C: F6B93_06075; NADH-quinone oxidoreductase subunit D: nuoD (F6B93_06070); NADH-quinone oxidoreductase subunit E: nuoE (F6B93_06065); NADH-quinone oxidoreductase subunit F: nuoF (F6B93_06060); NADH-quinone oxidoreductase subunit G: F6B93_06055; NADH-quinone oxidoreductase subunit H: nuoH (F6B93_06050); NADH-quinone oxidoreductase subunit I: nuoI (F6B93_06045); NADH-quinone oxidoreductase subunit J: F6B93_06040; NADH-quinone oxidoreductase subunit K: nuoK (F6B93_06035); NADH-quinone oxidoreductase subunit L: nuoL (F6B93_06030); NADH-quinone oxidoreductase subunit M: F6B93_06025; NADH-quinone oxidoreductase subunit N: nuoN (F6B93_06020).

Other genes on the map:
- F6B93_00705: hypothetical protein [K03885; EC 1.6.5.9]
- F6B93_02745: NAD(P)/FAD-dependent oxidoreductase [K03885; EC 1.6.5.9]
- F6B93_11315: NAD(P)/FAD-dependent oxidoreductase [K03885; EC 1.6.5.9]
- F6B93_17895: FAD-dependent oxidoreductase [K03885; EC 1.6.5.9]
- F6B93_13610: Rieske 2Fe-2S domain-containing protein [K03890; EC 7.1.1.8]
- F6B93_13615: cytochrome b [K03891; EC 7.1.1.8]
- F6B93_13620: cytochrome b [K03891; EC 7.1.1.8]
- F6B93_13605: c-type cytochrome [K03889; EC 7.1.1.8]
- F6B93_09365: protoheme IX farnesyltransferase [K02257; EC 2.5.1.141]
- F6B93_13635: cytochrome c oxidase subunit 4 [K27109; EC 7.1.1.9]
- F6B93_13600: cytochrome B [K02276; EC 7.1.1.9]
- ctaD (F6B93_00710): cytochrome c oxidase subunit I [K02274; EC 7.1.1.9]
- ctaD (F6B93_06685): cytochrome c oxidase subunit I [K02274; EC 7.1.1.9]
- F6B93_13640: cytochrome C oxidase subunit II [K02275; EC 7.1.1.9]
- F6B93_09380: heme A synthase [K02259; EC 1.17.99.9]
- F6B93_10125: cytochrome ubiquinol oxidase subunit I [K00425; EC 7.1.1.7]
- cydB (F6B93_10120): cytochrome d ubiquinol oxidase subunit II [K00426; EC 7.1.1.7]
- atpA (F6B93_16380): F0F1 ATP synthase subunit alpha [K02111; EC 7.1.2.2, 7.2.2.1]
- atpD (F6B93_16370): F0F1 ATP synthase subunit beta [K02112; EC 7.1.2.2, 7.2.2.1]
- F6B93_16375: F0F1 ATP synthase subunit gamma [K02115]
- F6B93_16385: F0F1 ATP synthase subunit B/delta [K02109]
- F6B93_16365: F0F1 ATP synthase subunit epsilon [K02114]
- F6B93_16400: F0F1 ATP synthase subunit A [K02108]
- F6B93_16390: F0F1 ATP synthase subunit B [K02109]
- F6B93_16395: F0F1 ATP synthase subunit C [K02110]
- F6B93_20030: plasma-membrane proton-efflux P-type ATPase [K01535; EC 7.1.2.1]
- F6B93_20855: inorganic pyrophosphatase [K01507; EC 3.6.1.1]
- F6B93_06995: RNA degradosome polyphosphate kinase [K00937; EC 2.7.4.1]
- ppk2 (F6B93_05620): polyphosphate kinase 2 [K22468; EC 2.7.4.34]

Modules complete in this genome:
- NADH:quinone oxidoreductase, prokaryotes (M00144)
- Succinate dehydrogenase, prokaryotes (M00149)
- Cytochrome bc1 complex respiratory unit (M00151)
- Cytochrome c oxidase, prokaryotes (M00155)
- F-type ATPase, prokaryotes and chloroplasts (M00157)
